heme a biosynthesis

Organism: Zea mays HP301
Source: MaizeGDB_E2P2_HP301 E2P2 pathway table (computationally predicted pathway/genome database)

Reactions in order:
1. protoheme + (2E,6E)-farnesyl diphosphate + H2O => ferroheme o + diphosphate (EC 2.5.1.141; HEMEOSYN-RXN)
   enzyme: heme o synthase, encoded by Zm00027ab005980, Zm00027ab407550
2. ferroheme o + H2O + an oxidized electron carrier => ferroheme i + a reduced two electron carrier (RXN-18428)
   no enzyme is linked to this step in the database
3. ferroheme i + H2O + an oxidized electron carrier => hydroxyferroheme i + a reduced two electron carrier (RXN-18430)
   no enzyme is linked to this step in the database
4. hydroxyferroheme i => ferroheme a + H2O (RXN-18431; spontaneous)

Genes (2): Zm00027ab005980, Zm00027ab407550

Identifier: PWY-7856
Pathway class: Heme Biosynthesis
Linked pathways: protoheme -> heme b biosynthesis II (oxygen-independent) -> heme b biosynthesis I (aerobic)
Evidence in the reference record: experimental
